Organism: Pseudescherichia vulneris NBRC 102420. Proteins placed by automatic annotation (unreviewed entries).

Sub-pathway: L-serine from 3-phospho-D-glycerate
Step 1 of 3: phosphoglycerate dehydrogenase (EC 1.1.1.95); 2-oxoglutarate reductase (EC 1.1.1.399). Genes: serA (EV102420_02_02810, A0A090UVY1)
  (2R)-3-phosphoglycerate + NAD(+) = 3-phosphooxypyruvate + NADH + H(+) [RHEA:12641]
  (R)-2-hydroxyglutarate + NAD(+) = 2-oxoglutarate + NADH + H(+) [RHEA:49612]
Step 2 of 3: phosphoserine transaminase (EC 2.6.1.52). Genes: serC (EV102420_14_00450, A0A090V2I1)
  O-phospho-L-serine + 2-oxoglutarate = 3-phosphooxypyruvate + L-glutamate [RHEA:14329]
  4-(phosphooxy)-L-threonine + 2-oxoglutarate = (R)-3-hydroxy-2-oxo-4-phosphooxybutanoate + L-glutamate [RHEA:16573]
Step 3 of 3: phosphoserine phosphatase (EC 3.1.3.3). Genes: serB (EV102420_02_03710, A0A090UW70)
  O-phospho-L-serine + H2O = L-serine + phosphate [RHEA:21208]
  O-phospho-D-serine + H2O = D-serine + phosphate [RHEA:24873]

Pathway: L-serine biosynthesis (amino-acid biosynthesis) in Pseudescherichia vulneris NBRC 102420.
